Phospholipid metabolism in Mannheimia granulomatis

Class: Lipid metabolism. Proteins placed by automatic annotation (unreviewed entries).

Member: acyl phosphate:glycerol-3-phosphate acyltransferase (EC 2.3.1.275). Genes: plsY (AK33_10170, A0A011NB36)
  an acyl phosphate + sn-glycerol 3-phosphate = a 1-acyl-sn-glycero-3-phosphate + phosphate [RHEA:34075]
Member: phosphate acyltransferase (EC 2.3.1.274). Genes: plsX (AK33_10540, A0A011N9W3)
  a fatty acyl-[ACP] + phosphate = an acyl phosphate + holo-[ACP] [RHEA:42292]
